L-histidine degradation into L-glutamate in Pseudomonas paraeruginosa

Class: Amino-acid degradation. Proteins placed by automatic annotation (unreviewed entries).

Sub-pathway: N-formimidoyl-L-glutamate from L-histidine
Step 1 of 3: histidine ammonia-lyase (EC 4.3.1.3). Genes: hutH (CSB93_0654, A0A2R3IMS6)
  L-histidine = trans-urocanate + NH4(+) [RHEA:21232]
Step 2 of 3: urocanate hydratase (EC 4.2.1.49). Genes: hutU (CSB93_0656, A0A2R3IYJ8)
  4-imidazolone-5-propanoate = trans-urocanate + H2O [RHEA:13101]
Step 3 of 3: imidazolonepropionase (EC 3.5.2.7). Genes: hutI (CSB93_0649, A0A2R3IS15)
  4-imidazolone-5-propanoate + H2O = N-formimidoyl-L-glutamate [RHEA:23660]

Sub-pathway: L-glutamate from N-formimidoyl-L-glutamate (hydrolase route)
Step 1 of 1: formimidoylglutamase (EC 3.5.3.8). Genes: CSB93_3126 (A0A2R3IVN9)
  N-formimidoyl-L-glutamate + H2O = formamide + L-glutamate [RHEA:22492]
